Nicotinate and nicotinamide metabolism - Anas platyrhynchos (mallard)
KEGG pathway apla00760
Organism: Anas platyrhynchos (mallard) (Eukaryotes > Animals > Birds > Anseriformes)
Projected from a reference pathway through KEGG orthologs, so not all of it need apply to this organism.
Class: Metabolism > Metabolism of cofactors and vitamins

Reactions
Nicotinate D-ribonucleotide <=> Deamino-NAD+. ATP + Nicotinate D-ribonucleotide <=> Diphosphate + Deamino-NAD+ (R03005, EC 2.7.7.1, 2.7.7.18). Catalysed by nicotinamide mononucleotide adenylyltransferase: NMNAT3 (101804294), NMNAT1 (101800327), NMNAT2 (101793066).
Deamino-NAD+ => NAD+. ATP + Deamino-NAD+ + L-Glutamine + H2O <=> AMP + Diphosphate + NAD+ + L-Glutamate (R00257, EC 6.3.5.1). Catalysed by NAD+ synthase (glutamine-hydrolysing): NADSYN1 (101789914).
Nicotinate D-ribonucleotide <=> Nicotinate. Nicotinate D-ribonucleotide + Diphosphate + ADP + Orthophosphate <=> Nicotinate + 5-Phospho-alpha-D-ribose 1-diphosphate + ATP + H2O + H+ (R01724, EC 6.3.4.21). Catalysed by nicotinate phosphoribosyltransferase: NAPRT (101792788).
Nicotinate D-ribonucleotide => Nicotinate D-ribonucleoside. Nicotinate D-ribonucleotide + H2O <=> Nicotinate D-ribonucleoside + Orthophosphate (R03346, EC 3.1.3.5). Catalysed by 5'-nucleotidase: NT5C2 (101794836), 101792766, NT5C1B (101802417), NT5C1A (101803216), NT5M (101801756), 119713489; 5'-nucleotidase: NT5E (101794662).
Nicotinate D-ribonucleoside <=> Nicotinate. Nicotinate D-ribonucleoside + Orthophosphate <=> Nicotinate + alpha-D-Ribose 1-phosphate + H+ (R02295, EC 2.4.2.1). Catalysed by purine-nucleoside phosphorylase: PNP (101789787).
Nicotinate D-ribonucleoside => Nicotinate D-ribonucleotide. Nicotinate D-ribonucleotide + ADP <=> Nicotinate D-ribonucleoside + ATP (R03347, EC 2.7.1.173). Catalysed by nicotinamide/nicotinate riboside kinase: NMRK2 (101792444), NMRK1 (113840112), 101800436.
Deamino-NAD+ => Nicotinate D-ribonucleotide. Deamino-NAD+ + H2O <=> AMP + Nicotinate D-ribonucleotide (R03004, EC 3.6.1.22, 3.6.1.9). Catalysed by ectonucleotide pyrophosphatase/phosphodiesterase family member 1/3: ENPP3 (101800542), ENPP1 (101800212); NAD+ diphosphatase: NUDT12 (101796700), NUDT13 (101802135).
NAD+ => Nicotinamide. NAD+ + H2O <=> Nicotinamide + ADP-ribose (R00102, EC 3.2.2.6). Catalysed by NAD(+) hydrolase SARM1: SARM1 (101797376).
1-Methylnicotinamide => N1-Methyl-4-pyridone-5-carboxamide. 1-Methylnicotinamide + Oxygen + H2O <=> N1-Methyl-4-pyridone-5-carboxamide + Hydrogen peroxide + H+ (R04085, EC 1.2.3.1). Catalysed by aldehyde oxidase: AOX1 (101795737).
1-Methylnicotinamide => N1-Methyl-2-pyridone-5-carboxamide. 1-Methylnicotinamide + Oxygen + H2O <=> N1-Methyl-2-pyridone-5-carboxamide + Hydrogen peroxide + H+ (R08408, EC 1.2.3.1). Catalysed by aldehyde oxidase: AOX1.
NAD+ => Nicotinamide D-ribonucleotide. NAD+ + H2O <=> AMP + Nicotinamide D-ribonucleotide (R00103, EC 3.6.1.22, 3.6.1.9). Catalysed by ectonucleotide pyrophosphatase/phosphodiesterase family member 1/3: ENPP3, ENPP1; NAD+ diphosphatase: NUDT12, NUDT13.
Nicotinamide D-ribonucleotide <=> NAD+. ATP + Nicotinamide D-ribonucleotide <=> Diphosphate + NAD+ (R00137, EC 2.7.7.1, 2.7.7.18). Catalysed by nicotinamide mononucleotide adenylyltransferase: NMNAT3, NMNAT1, NMNAT2.
NAD+ => NADP+. ATP + NAD+ <=> ADP + NADP+ (R00104, EC 2.7.1.23). Catalysed by NAD+ kinase: NADK2 (101800564), NADK (101803284).
NAD+ => Nicotinamide. NAD+ + Histone N6-acetyl-L-lysine + H2O <=> Nicotinamide + Histone-L-lysine + O-Acetyl-ADP-ribose + H+ (R10633, EC 2.3.1.286). Catalysed by NAD-dependent protein deacetylase sirtuin 1: SIRT1 (101799275); NAD-dependent protein deacetylase sirtuin 2: SIRT2 (119714255); NAD-dependent protein deacetylase sirtuin 3: SIRT3 (101794570); NAD-dependent protein deacetylase/lipoamidase sirtuin 4: SIRT4 (101790245); NAD-dependent protein deacetylase sirtuin 5: SIRT5 (101793845); NAD-dependent protein deacetylase sirtuin 6: SIRT6 (119714202); NAD-dependent protein deacetylase sirtuin 7: SIRT7 (101800216).
NAD+ => Nicotinamide. NAD+ + Protein N6-acetyl-L-lysine + H2O <=> Nicotinamide + Protein lysine + O-Acetyl-ADP-ribose + H+ (R10634, EC 2.3.1.286). Catalysed by NAD-dependent protein deacetylase sirtuin 1: SIRT1; NAD-dependent protein deacetylase sirtuin 2: SIRT2; NAD-dependent protein deacetylase sirtuin 3: SIRT3; NAD-dependent protein deacetylase/lipoamidase sirtuin 4: SIRT4; NAD-dependent protein deacetylase sirtuin 5: SIRT5; NAD-dependent protein deacetylase sirtuin 6: SIRT6; NAD-dependent protein deacetylase sirtuin 7: SIRT7.
NAD+ <=> NADP+. NADPH + NAD+ + H+ <=> NADP+ + NADH + H+ (R13176, EC 7.1.1.1). Catalysed by proton-translocating NAD(P)+ transhydrogenase: NNT (101803138).
Nicotinamide D-ribonucleotide <=> Nicotinamide. Nicotinamide D-ribonucleotide + Diphosphate <=> Nicotinamide + 5-Phospho-alpha-D-ribose 1-diphosphate (R01271, EC 2.4.2.12). Catalysed by nicotinamide phosphoribosyltransferase: NAMPT (101800925).
Nicotinamide D-ribonucleotide => Nicotinamide-beta-riboside. Nicotinamide D-ribonucleotide + H2O <=> Nicotinamide-beta-riboside + Orthophosphate (R02323, EC 3.1.3.5). Catalysed by 5'-nucleotidase: NT5C2, 101792766, NT5C1B, NT5C1A, NT5M, 119713489; 5'-nucleotidase: NT5E.
Nicotinamide-beta-riboside <=> Nicotinamide. Nicotinamide-beta-riboside + Orthophosphate <=> Nicotinamide + alpha-D-Ribose 1-phosphate (R02294, EC 2.4.2.1). Catalysed by purine-nucleoside phosphorylase: PNP.
Nicotinamide-beta-riboside => Nicotinamide D-ribonucleotide. ATP + Nicotinamide-beta-riboside <=> ADP + Nicotinamide D-ribonucleotide (R02324, EC 2.7.1.22). Catalysed by nicotinamide/nicotinate riboside kinase: NMRK2, NMRK1, 101800436.
